Oxidative phosphorylation - Phocoena sinus (vaquita)
KEGG pathway psiu00190
Organism: Phocoena sinus (vaquita) (Eukaryotes > Animals > Mammals > Artiodactyla)
Derived from the reference map by orthology, which does not show that the pathway is active here.
Class: Metabolism > Energy metabolism

Reactions
- Succinate + Quinone => Fumarate + Hydroquinone. Quinone + Succinate <=> Hydroquinone + Fumarate (R02164, EC 1.3.5.1). Catalysed by succinate dehydrogenase (ubiquinone) flavoprotein subunit: SDHA (116750932); succinate dehydrogenase (ubiquinone) iron-sulfur subunit: SDHB (116755250); succinate dehydrogenase (ubiquinone) cytochrome b560 subunit: SDHC (116754935); succinate dehydrogenase (ubiquinone) membrane anchor subunit: SDHD (116757507).
- Ubiquinone + NADH + H+ => Ubiquinol + NAD+. Ubiquinone + NADH + H+ + 4 H+ <=> Ubiquinol + NAD+ + 4 H+ (R11945, EC 7.1.1.2). Catalysed by NADH dehydrogenase (ubiquinone) Fe-S protein 1: NDUFS1 (116756432); NADH dehydrogenase (ubiquinone) Fe-S protein 2: NDUFS2 (116754859); NADH dehydrogenase (ubiquinone) Fe-S protein 3: NDUFS3 (116757927); NADH dehydrogenase (ubiquinone) Fe-S protein 7: NDUFS7 (116751825); NADH dehydrogenase (ubiquinone) Fe-S protein 8: NDUFS8 (116758047); NADH dehydrogenase (ubiquinone) flavoprotein 1: NDUFV1 (116758618); NADH dehydrogenase (ubiquinone) flavoprotein 2: NDUFV2 (116738809), 116753543.
- Ubiquinone + Succinate <=> Ubiquinol + Fumarate (R13223, EC 1.3.5.1). Catalysed by succinate dehydrogenase (ubiquinone) flavoprotein subunit: SDHA; succinate dehydrogenase (ubiquinone) iron-sulfur subunit: SDHB.

Other genes on the map
- 116744331: cytochrome b-c1 complex subunit Rieske, mitochondrial [K00411; EC 7.1.1.8]
- 116742724: cytochrome c1, heme protein, mitochondrial [K00413]
- 116762745: cytochrome b-c1 complex subunit 1, mitochondrial isoform X1 [K00414]
- 116740478: LOW QUALITY PROTEIN: cytochrome b-c1 complex subunit 2, mitochondrial [K00415]
- 116750837: cytochrome b-c1 complex subunit 6, mitochondrial isoform X1 [K00416]
- 116757621: cytochrome b-c1 complex subunit 6, mitochondrial-like [K00416]
- 116738887: cytochrome b-c1 complex subunit 7-like [K00417]
- 116742539: cytochrome b-c1 complex subunit 7 isoform X1 [K00417]
- 116747774: cytochrome b-c1 complex subunit 7-like [K00417]
- 116757063: cytochrome b-c1 complex subunit 7-like [K00417]
- 116741195: cytochrome b-c1 complex subunit 8-like [K00418]
- 116752316: cytochrome b-c1 complex subunit 8 [K00418]
- 116764902: cytochrome b-c1 complex subunit 9 [K00419]
- 116749194: cytochrome b-c1 complex subunit 10-like [K00420]
- 116750463: cytochrome b-c1 complex subunit 10-like [K00420]
- 116750714: cytochrome b-c1 complex subunit 10 [K00420]
- 116760423: cytochrome b-c1 complex subunit 10-like [K00420]
- PPA1 (116741978): inorganic pyrophosphatase isoform X1 [K01507; EC 3.6.1.1]
- 116751084: LOW QUALITY PROTEIN: inorganic pyrophosphatase-like [K01507; EC 3.6.1.1]
- PPA2 (116753872): inorganic pyrophosphatase 2, mitochondrial isoform X1 [K01507; EC 3.6.1.1]
- 116755725: LOW QUALITY PROTEIN: inorganic pyrophosphatase 2, mitochondrial-like [K01507; EC 3.6.1.1]
- ATP4A (116744556): potassium-transporting ATPase alpha chain 1 isoform X1 [K01542; EC 7.2.2.19]
- ATP4B (116743261): potassium-transporting ATPase subunit beta [K01543; EC 7.2.2.19]
- ATP12A (116743292): potassium-transporting ATPase alpha chain 2 [K01544; EC 7.2.2.19]
- 116759074: LOW QUALITY PROTEIN: ATP synthase subunit a-like [K02126]
- ATP5PB (116754128): ATP synthase F(0) complex subunit B1, mitochondrial [K02127]
- ATP5MC1 (116745166): ATP synthase F(0) complex subunit C1, mitochondrial isoform X1 [K02128]
- ATP5MC3 (116757093): ATP synthase F(0) complex subunit C3, mitochondrial [K02128]
- ATP5MC2 (116760904): ATP synthase F(0) complex subunit C2, mitochondrial [K02128]
- 116762506: F-type H+-transporting ATPase subunit e [K02129]
- ATP5MF (116739621): ATP synthase subunit f, mitochondrial [K02130]
- ATP5PF (116753015): ATP synthase-coupling factor 6, mitochondrial [K02131]
- ATP5F1A (116739024): ATP synthase subunit alpha, mitochondrial [K02132]
- 116751535: LOW QUALITY PROTEIN: ATP synthase subunit beta, mitochondrial-like [K02133; EC 7.1.2.2]
- ATP5F1B (116760943): ATP synthase subunit beta, mitochondrial [K02133; EC 7.1.2.2]
- ATP5F1D (116750706): ATP synthase subunit delta, mitochondrial [K02134]
- ATP5F1E (116740126): ATP synthase subunit epsilon, mitochondrial [K02135]
- ATP5F1C (116749061): ATP synthase subunit gamma, mitochondrial isoform X1 [K02136]
- ATP5PO (116753522): ATP synthase subunit O, mitochondrial [K02137]
- ATP5PD (116745848): ATP synthase subunit d, mitochondrial [K02138]
- 116748030: ATP synthase subunit g, mitochondrial-like [K02140]
- ATP6V1H (116742354): V-type H+-transporting ATPase subunit H [K02144]
- ATP6V1A (116753026): V-type proton ATPase catalytic subunit A isoform X1 [K02145; EC 7.1.2.2]
- ATP6V0D2 (116742145): V-type H+-transporting ATPase subunit d [K02146]
- ATP6V0D1 (116743562): V-type H+-transporting ATPase subunit d [K02146]
- ATP6V1B2 (116755681): LOW QUALITY PROTEIN: V-type proton ATPase subunit B, brain isoform [K02147]
- ATP6V1B1 (116764798): V-type proton ATPase subunit B, kidney isoform [K02147]
- ATP6V1C1 (116742525): V-type H+-transporting ATPase subunit C [K02148]
- ATP6V1C2 (116764193): V-type H+-transporting ATPase subunit C [K02148]
- ATP6V1D (116748055): V-type H+-transporting ATPase subunit D [K02149]
- 116755420: V-type H+-transporting ATPase subunit D [K02149]
- ATP6V1E1 (116760545): V-type H+-transporting ATPase subunit E [K02150]
- ATP6V1E2 (116764541): V-type H+-transporting ATPase subunit E [K02150]
- ATP6V1F (116759103): V-type H+-transporting ATPase subunit F [K02151]
- ATP6V1G1 (116755830): V-type H+-transporting ATPase subunit G [K02152]
- ATP6V1G2 (116761823): V-type H+-transporting ATPase subunit G [K02152]
- ATP6V1G3 (116765122): V-type H+-transporting ATPase subunit G [K02152]
- 116749549: V-type H+-transporting ATPase subunit e [K02153]
- ATP6V0E1 (116751496): V-type H+-transporting ATPase subunit e [K02153]
- ATP6V0E2 (116759278): V-type H+-transporting ATPase subunit e [K02153]
- ATP6V0A2 (116738763): V-type proton ATPase 116 kDa subunit a isoform X1 [K02154]
- ATP6V0A1 (116744973): V-type proton ATPase 116 kDa subunit a isoform X1 [K02154]
- TCIRG1 (116758067): V-type proton ATPase 116 kDa subunit a isoform X1 [K02154]
- ATP6V0A4 (116759707): V-type proton ATPase 116 kDa subunit a isoform X1 [K02154]
- ATP6V0C (116740376): V-type H+-transporting ATPase 16kDa proteolipid subunit [K02155]
- 116745214: protoheme IX farnesyltransferase, mitochondrial isoform X1 [K02257; EC 2.5.1.141]
- 116745524: cytochrome c oxidase assembly protein subunit 11 [K02258]
- COX15 (116741426): cytochrome c oxidase assembly protein COX15 homolog isoform X1 [K02259; EC 1.17.99.9]
- 116753556: cytochrome c oxidase assembly protein subunit 17 [K02260]
- 116744100: cytochrome c oxidase subunit 4 isoform 1, mitochondrial isoform X1 [K02263]
- 116749478: cytochrome c oxidase subunit 5A, mitochondrial isoform X1 [K02264]
- 116748558: cytochrome c oxidase subunit 5B, mitochondrial-like [K02265]
- 116757487: LOW QUALITY PROTEIN: cytochrome c oxidase subunit 5B, mitochondrial-like [K02265]
- 116763891: cytochrome c oxidase subunit 5B, mitochondrial [K02265]
- 116738753: cytochrome c oxidase subunit 6A1, mitochondrial [K02266]
- 116740167: cytochrome c oxidase subunit 6A2, mitochondrial [K02266]
- 116752104: cytochrome c oxidase subunit 6A1, mitochondrial-like [K02266]
- 116744643: cytochrome c oxidase subunit 6B1 [K02267]
- 116738889: cytochrome c oxidase subunit 6C-like [K02268]
- 116742758: cytochrome c oxidase subunit 6C [K02268]
- 116749600: cytochrome c oxidase subunit 6C [K02268]
- 116749681: cytochrome c oxidase subunit 6C-like [K02268]
- 116760307: cytochrome c oxidase subunit 6C-like [K02268]
- 116744635: cytochrome c oxidase subunit 7A1, mitochondrial [K02270]
- 116763674: cytochrome c oxidase subunit 7A2, mitochondrial [K02270]
- COX7A2L (116764742): cytochrome c oxidase subunit 7A-related protein, mitochondrial isoform X1 [K02270]
- 116747406: cytochrome c oxidase subunit 7B, mitochondrial [K02271]
- 116747960: cytochrome c oxidase subunit 7B, mitochondrial-like [K02271]
- 116754418: cytochrome c oxidase subunit 7B2, mitochondrial [K02271]
- 116740059: cytochrome c oxidase subunit 7C, mitochondrial-like [K02272]
- 116749803: cytochrome c oxidase subunit 7C, mitochondrial-like [K02272]
- 116751377: cytochrome c oxidase subunit 7C, mitochondrial [K02272]
- 116755057: cytochrome c oxidase subunit 7C, mitochondrial-like [K02272]
- 116758655: cytochrome c oxidase subunit 7C, mitochondrial-like [K02272]
- 116756349: cytochrome c oxidase subunit 8C, mitochondrial [K02273]
- 116757934: cytochrome c oxidase subunit 8A, mitochondrial [K02273]
- 116758066: cytochrome c oxidase subunit 8B, mitochondrial-like [K02273]
- ATP6V0B (116740150): V-type H+-transporting ATPase 21kDa proteolipid subunit [K03661]
- 116759066: V-type H+-transporting ATPase 21kDa proteolipid subunit [K03661]
- ATP6AP1 (116747708): V-type H+-transporting ATPase S1 subunit [K03662]
- NDUFS4 (116752200): NADH dehydrogenase [ubiquinone] iron-sulfur protein 4, mitochondrial isoform X1 [K03937]
- NDUFS5 (116743642): NADH dehydrogenase [ubiquinone] iron-sulfur protein 5 [K03938]
- NDUFS6 (116751972): NADH dehydrogenase [ubiquinone] iron-sulfur protein 6, mitochondrial isoform X1 [K03939]
- NDUFV3 (116753303): NADH dehydrogenase [ubiquinone] flavoprotein 3, mitochondrial isoform X1 [K03944]
- NDUFA1 (116748141): NADH dehydrogenase [ubiquinone] 1 alpha subcomplex subunit 1 [K03945]
- 116749003: NADH dehydrogenase [ubiquinone] 1 alpha subcomplex subunit 1-like [K03945]
- 116758484: NADH dehydrogenase [ubiquinone] 1 alpha subcomplex subunit 1-like [K03945]
- NDUFA2 (116751699): NADH dehydrogenase [ubiquinone] 1 alpha subcomplex subunit 2 [K03946]
- NDUFA3 (116743876): NADH dehydrogenase [ubiquinone] 1 alpha subcomplex subunit 3 isoform X1 [K03947]
- 116744172: cytochrome c oxidase subunit NDUFA4-like [K03948]
- 116745774: cytochrome c oxidase subunit NDUFA4-like [K03948]
- 116747076: cytochrome c oxidase subunit NDUFA4-like [K03948]
- 116749692: cytochrome c oxidase subunit NDUFA4-like [K03948]
- COXFA4 (116759804): cytochrome c oxidase subunit NDUFA4 [K03948]
- 116761038: LOW QUALITY PROTEIN: cytochrome c oxidase subunit NDUFA4-like [K03948]
- COXFA4L2 (116761320): NADH dehydrogenase [ubiquinone] 1 alpha subcomplex subunit 4-like 2 [K03948]
- 116756704: NADH dehydrogenase [ubiquinone] 1 alpha subcomplex subunit 5-like isoform X1 [K03949]
- NDUFA5 (116759373): NADH dehydrogenase [ubiquinone] 1 alpha subcomplex subunit 5 [K03949]
- NDUFA6 (116760969): NADH dehydrogenase [ubiquinone] 1 alpha subcomplex subunit 6 [K03950]
- NDUFA7 (116752224): NADH dehydrogenase [ubiquinone] 1 alpha subcomplex subunit 7 [K03951]
- NDUFA8 (116755768): NADH dehydrogenase [ubiquinone] 1 alpha subcomplex subunit 8 isoform X1 [K03952]
- 116741342: LOW QUALITY PROTEIN: NADH dehydrogenase [ubiquinone] 1 alpha subcomplex subunit 9, mitochondrial-like [K03953]
- NDUFA9 (116760833): NADH dehydrogenase [ubiquinone] 1 alpha subcomplex subunit 9, mitochondrial [K03953]
- NDUFA10 (116756471): NADH dehydrogenase [ubiquinone] 1 alpha subcomplex subunit 10, mitochondrial isoform X1 [K03954]
- NDUFAB1 (116740938): acyl carrier protein, mitochondrial [K03955]
- NDUFA11 (116750403): NADH dehydrogenase [ubiquinone] 1 alpha subcomplex subunit 11 [K03956]
- 116743541: NADH dehydrogenase [ubiquinone] 1 beta subcomplex subunit 1 [K03957]
- 116746195: NADH dehydrogenase [ubiquinone] 1 beta subcomplex subunit 1-like [K03957]
- NDUFB1 (116748898): NADH dehydrogenase [ubiquinone] 1 beta subcomplex subunit 1 [K03957]
- 116749859: NADH dehydrogenase [ubiquinone] 1 beta subcomplex subunit 1-like [K03957]
- 116763498: NADH dehydrogenase [ubiquinone] 1 beta subcomplex subunit 1 [K03957]
- 116753859: NADH dehydrogenase [ubiquinone] 1 beta subcomplex subunit 2, mitochondrial [K03958]
- NDUFB2 (116759303): NADH dehydrogenase [ubiquinone] 1 beta subcomplex subunit 2, mitochondrial [K03958]
- NDUFB3 (116756476): NADH dehydrogenase [ubiquinone] 1 beta subcomplex subunit 3 [K03959]
- 116749535: NADH dehydrogenase [ubiquinone] 1 beta subcomplex subunit 4-like [K03960]
- NDUFB4 (116753676): NADH dehydrogenase [ubiquinone] 1 beta subcomplex subunit 4 [K03960]
- NDUFB5 (116753158): NADH dehydrogenase [ubiquinone] 1 beta subcomplex subunit 5, mitochondrial isoform X1 [K03961]
- NDUFB6 (116755429): NADH dehydrogenase [ubiquinone] 1 beta subcomplex subunit 6 isoform X1 [K03962]
- NDUFB7 (116752284): NADH dehydrogenase [ubiquinone] 1 beta subcomplex subunit 7 [K03963]
- NDUFB8 (116741872): NADH dehydrogenase [ubiquinone] 1 beta subcomplex subunit 8, mitochondrial [K03964]
- NDUFB9 (116742291): NADH dehydrogenase [ubiquinone] 1 beta subcomplex subunit 9 isoform X1 [K03965]
- NDUFB10 (116741007): NADH dehydrogenase [ubiquinone] 1 beta subcomplex subunit 10 isoform X1 [K03966]
- NDUFC1 (116754670): NADH dehydrogenase [ubiquinone] 1 subunit C1, mitochondrial [K03967]
- 116754709: NADH dehydrogenase [ubiquinone] 1 subunit C1, mitochondrial-like [K03967]
- 116759380: NADH dehydrogenase [ubiquinone] 1 subunit C1, mitochondrial [K03967]
- NDUFC2 (116758708): NADH dehydrogenase [ubiquinone] 1 subunit C2 [K03968]
- 116763580: NADH dehydrogenase [ubiquinone] 1 subunit C2-like [K03968]
- 116749491: cytochrome c-like [K08738]
- 116752326: cytochrome c [K08738]
- 116752884: cytochrome c-like [K08738]
- 116756700: cytochrome c 2 [K08738]
- 116759632: cytochrome c [K08738]
- 116762684: cytochrome c-like [K08738]
- 116739906: NADH dehydrogenase [ubiquinone] 1 beta subcomplex subunit 11, mitochondrial-like [K11351]
- NDUFB11 (116747426): NADH dehydrogenase [ubiquinone] 1 beta subcomplex subunit 11, mitochondrial [K11351]
- 116751927: NADH dehydrogenase [ubiquinone] 1 alpha subcomplex subunit 12-like [K11352]
- NDUFA12 (116760773): NADH dehydrogenase [ubiquinone] 1 alpha subcomplex subunit 12 [K11352]
- NDUFA13 (116752179): NADH dehydrogenase [ubiquinone] 1 alpha subcomplex subunit 13 [K11353]
- LHPP (116741527): phospholysine phosphohistidine inorganic pyrophosphate phosphatase [K11725; EC 3.6.1.1, 3.1.3.-]

Modules complete in this genome
- NADH dehydrogenase (ubiquinone) Fe-S protein/flavoprotein complex, mitochondria (M00143)
- NADH dehydrogenase (ubiquinone) 1 alpha subcomplex (M00146)
- NADH dehydrogenase (ubiquinone) 1 beta subcomplex (M00147)
- Succinate dehydrogenase (ubiquinone) (M00148)
- V-type ATPase, eukaryotes (M00160)
